Organism: Asparagus officinalis
Source: MapMan bin assignment (PLAZA 5.0)

Genes assigned to this bin (1):
- evm.TU.AsparagusV1_01.670.V1.1

MapMan bin: Protein biosynthesis > organelle machinery > plastidial ribosome > large ribosomal subunit proteome > component psRPL9
Identifier: 17.7.2.1.7
Parent bin: Protein biosynthesis > organelle machinery > plastidial ribosome > large ribosomal subunit proteome
